Organism: Dioscorea dumetorum
Source: MapMan bin assignment (PLAZA 5.0)

Genes assigned to this bin (2):
- DDU743G0034
- DDU616G0005

MapMan bin: Carbohydrate metabolism > starch metabolism > degradation > maltose metabolism > cytosolic alpha-glucan phosphorylase
Identifier: 3.2.3.5.2
Parent bin: Carbohydrate metabolism > starch metabolism > degradation > maltose metabolism
